RNA biosynthesis > DNA-dependent RNA polymerase complexes > RNA polymerase I complex > subunit NRPA11
Marchantia polymorpha, MapMan bin assignment (MapMan store resource 538)

Identifier: 15.1.1.7
Parent bin: RNA biosynthesis > DNA-dependent RNA polymerase complexes > RNA polymerase I complex

Genes assigned to this bin (2):
- mapoly0064s0065
- mapoly0079s0034
